Clusters of the STRING functional association network
Organism: Cricetulus griseus

Mixed, incl. FAM3 family, and CTPase activity: Hlx, I79_005997, Thap11, I79_018115, Fam107a, Fam3d, H671_3g9507, Entpd7, Nacc2, Sema4g
Mixed, incl. CTPase activity, and T-helper 2 cell differentiation: Hlx, Thap11, H671_3g9507, Entpd7, Sema4g
Mostly uncharacterized, incl. Integral membrane protein GPR137, and G-protein coupled receptor 158/179: Gprc5c, Dexi, I79_004111, Phactr4, Chi3l1, Ston1, I79_006092, Shisa2, Gpr158, I79_007339, Gpr156, Gprc5d, Gpr108, Mex3d, Slitrk6, CgPICR_006177, Lysmd3, Mex3c, Gpr146, Gpr137b, Pcdh18, Plag1, I79_019107, Gpr139, CgPICR_018361, Znf646, Gpr137, Vax2, I79_021254, I79_022759, Tob2, I79_024013, B3gnt7, I79_024750
Mostly uncharacterized, incl. Integral membrane protein GPR137, and G-protein coupled receptor 158/179: Gprc5c, Phactr4, Chi3l1, I79_006092, Shisa2, Gpr158, I79_007339, Gpr156, Gprc5d, Gpr108, Mex3d, Slitrk6, Lysmd3, Mex3c, Gpr137b, Pcdh18, Plag1, I79_019107, CgPICR_018361, Znf646, Gpr137, Vax2, Tob2, I79_024013, B3gnt7, I79_024750
Mixed, incl. Integral membrane protein GPR137, and G-protein coupled receptor 158/179: Gprc5c, Phactr4, I79_006092, Gpr158, I79_007339, Gpr156, Gprc5d, Gpr108, Mex3d, Gpr137b, Plag1, I79_019107, CgPICR_018361, Gpr137, Vax2, I79_024013, I79_024750
Mixed, incl. Integral membrane protein GPR137, and G-protein coupled receptor 158/179: Gpr158, Gpr156, Gprc5d, Gpr108, Mex3d, Gpr137b, I79_019107, Gpr137, I79_024013, I79_024750
Integral membrane protein GPR137, and Transmembrane protein GPR107/GPR108-like: Gpr108, Mex3d, Gpr137b, Gpr137, I79_024013
Mixed, incl. Repeat in Drosophila CG10860, human KIAA0680 and C. elegans F26H9.2, and Proprioception: Gprc5c, Phactr4, I79_006092, Plag1, CgPICR_018361, Vax2
Mixed, incl. Glycosyl hydrolases family 18 (GH18) active site, and Slitrk family: Chi3l1, Shisa2, Slitrk6, Mex3c, Znf646
Mixed, incl. Stonin homology, and FAM168A/MANI: Dexi, I79_004111, Ston1, CgPICR_006177, Gpr146, Gpr139, I79_021254, I79_022759
Mostly uncharacterized, incl. Sperm-associated antigen 7, and MitoNEET, CDGSH iron-sulfur domain: I79_001136, I79_001371, Fam220a, Slc35g6, Spag7, R3hcc1l, Odf3l1, Ankrd9, Tmem202, I79_004918, I79_005223, Cisd3, I79_006143, Dnajc30, CUNH19orf67, Atxn7l3b, I79_012126, Ptgr2, Cilp, Gprasp1, I79_015836, I79_016184, Dnajc17, I79_016936, Agbl3, I79_017005, Morc4, H671_3g9670, H671_7g18773, Myom1, CUNH14orf39, I79_021919, I79_023909, I79_024017, I79_024058, CUNH1orf174
Mostly uncharacterized, incl. MitoNEET, CDGSH iron-sulfur domain, and Trypsin-like peptidase domain: I79_001136, I79_001371, Slc35g6, Odf3l1, Ankrd9, I79_004918, I79_005223, Cisd3, I79_006143, Dnajc30, CUNH19orf67, Atxn7l3b, Ptgr2, Cilp, Gprasp1, I79_016184, Dnajc17, I79_017005, Morc4, Myom1, CUNH14orf39, I79_023909, I79_024017, I79_024058, CUNH1orf174
Mixed, incl. Trypsin-like peptidase domain, and Oxidoreductase, N-terminal domain: I79_001136, Slc35g6, I79_004918, CUNH19orf67, Ptgr2, Cilp, Gprasp1, I79_016184, I79_017005, Morc4, Myom1, CUNH14orf39, I79_024017, I79_024058, CUNH1orf174
Mixed, incl. Oxidoreductase, N-terminal domain, and Meiotic DNA double-strand break processing involved in reciprocal meiotic recombination: I79_004918, Ptgr2, Gprasp1, I79_016184, Morc4, Myom1, CUNH14orf39
Trypsin-like peptidase domain, and Cartilage intermediate layer protein 1/2: Slc35g6, CUNH19orf67, Cilp, I79_024017, I79_024058
Mixed, incl. MitoNEET, CDGSH iron-sulfur domain, and Regulation of mitochondrial ATP synthesis coupled proton transport: I79_001371, Odf3l1, Ankrd9, I79_005223, Cisd3, I79_006143, Dnajc30, Atxn7l3b, Dnajc17, I79_023909
Mixed, incl. Cul5-RING ubiquitin ligase complex, and Protein tyrosine kinase inhibitor activity: I79_001371, Ankrd9, I79_006143, Dnajc17, I79_023909
MitoNEET, CDGSH iron-sulfur domain, and Regulation of mitochondrial ATP synthesis coupled proton transport: Odf3l1, I79_005223, Cisd3, Dnajc30, Atxn7l3b
Mixed, incl. Sperm-associated antigen 7, and Protein side chain deglutamylation: Fam220a, Spag7, R3hcc1l, Tmem202, I79_012126, I79_015836, I79_016936, Agbl3, H671_3g9670, H671_7g18773, I79_021919
Protein side chain deglutamylation, and FAM75 family: R3hcc1l, Tmem202, I79_016936, Agbl3, H671_3g9670
Mixed, incl. GPCR-chaperone, and Regulation of NF-kappa B signaling: Tepsin, Tmem108, H671_3g8832, Cep295nl, I79_005805, Syndig1, Lca5, Ankrd13c, I79_008650, Prox2, I79_009446, Lrrc74b, Mex3a, I79_010307, CUNH12orf43, I79_010338, I79_012297, I79_012359, I79_012751, Lrrc73, Zscan10, Ankrd13d, Arel1, I79_021009, I79_023457, Syndig1l
Mixed, incl. Regulation of NF-kappa B signaling, and Lebercilin-like: Tmem108, I79_005805, Lca5, I79_008650, Prox2, I79_009446, Lrrc74b, I79_012297, Zscan10, Arel1, I79_023457, Syndig1l
Mixed, incl. Homeo-prospero domain, and Filamin-type immunoglobulin domains: Prox2, I79_012297, Zscan10, Arel1, I79_023457
Mixed, incl. GPCR-chaperone, and Clathrin-coated vesicle cargo loading: Tepsin, H671_3g8832, Ankrd13c, Lrrc73, Ankrd13d, I79_021009
Mixed, incl. Cobalamin (Cbl) metabolism, and Cobalamin transport: Mmachc, Mindy1, Csrp1, I79_004840, Prokr2, Mmaa, Slc25a44, Mmab, Prokr1, I79_010866, Fam53a, I79_012691, I79_013039, I79_014012, Mro, Flvcr1, Tcn2, Cd320, Mmut, I79_020219, Crip1, Mmadhc, I79_023150, Dennd4c, I79_026150
Cobalamin (Cbl) metabolism, and Cobalamin transport: Mmachc, Mindy1, Mmaa, Slc25a44, Mmab, I79_010866, I79_013039, Flvcr1, Tcn2, Cd320, Mmut, Mmadhc, I79_023150, Dennd4c, I79_026150
Cobalamin metabolic process, and Heme export: Mmachc, Mmaa, Slc25a44, Mmab, I79_013039, Flvcr1, Tcn2, Cd320, Mmut, Mmadhc
Cobalamin (Cbl) metabolism: Mmachc, Mmaa, I79_013039, Mmut, Mmadhc
MINDY deubiquitinase, and Deubiquitinating enzyme MINDY-3/4: Mindy1, I79_010866, I79_023150, Dennd4c, I79_026150
Mixed, incl. Neuropeptide Y receptor family, and Golgi trans cisterna membrane: I79_004840, Prokr2, Prokr1, I79_012691, I79_014012, Crip1
Mostly uncharacterized, incl. Protein phosphatase 2C family, and Enteric nervous system development: Tal2, I79_002010, Gltpd2, I79_002904, Tiparp, Znf770, I79_006189, Ferd3l, Lrrc71, I79_009583, Glra2, Ppm1l, Inmt, I79_012030, I79_012226, Aanat, I79_016085, I79_016262, I79_016567, I79_017302, Rnase9, Hes6, Fam131a, I79_017813, I79_020003, I79_020764, I79_021252, I79_023527, Prss12, Gimd1, Hes3, I79_024395, I79_024529, I79_024604
Mostly uncharacterized, incl. Enteric nervous system development, and Scavenger receptor Cys-rich: Tal2, I79_002904, Tiparp, Znf770, I79_006189, Ferd3l, Glra2, Ppm1l, Inmt, I79_012030, I79_012226, Aanat, I79_016085, I79_016262, I79_016567, Rnase9, I79_020003, I79_023527, Prss12, Gimd1, I79_024395, I79_024529, I79_024604
Mostly uncharacterized, incl. Mammillary body development, and NNMT/PNMT/TEMT family: Tal2, Tiparp, Glra2, Ppm1l, Inmt, Aanat, I79_016262, I79_016567, I79_020003, I79_023527, Prss12, I79_024529
Mixed, incl. Glycine receptor alpha, and Helix-loop-helix protein TAL-like: Tal2, Glra2, I79_020003, I79_023527, Prss12
Mixed, incl. Mammillary body development, and NNMT/PNMT/TEMT family: Tiparp, Ppm1l, Inmt, Aanat, I79_016567
KSRP (KHSRP) binds and destabilizes mRNA, and mRNA splice site selection: I79_001831, I79_002163, Khsrp, I79_015378, Puf60, I79_022054
Mixed, incl. Positive regulation of flagellated sperm motility involved in capacitation, and GTPase GIMA/IAN/Toc: Znf770, Ferd3l, I79_012226, Rnase9, Gimd1
Mostly uncharacterized, incl. N-box binding, and GDSL lipase/esterase: I79_002010, Gltpd2, Lrrc71, I79_009583, I79_017302, Hes6, Fam131a, I79_017813, I79_020764, I79_021252, Hes3
Mixed, incl. GDSL lipase/esterase, and Metallo-peptidase family M12B Reprolysin-like: I79_002010, Lrrc71, I79_009583, I79_017302, I79_020764
Mixed, incl. N-box binding, and Protein FAM131: Gltpd2, Hes6, Fam131a, I79_017813, Hes3
